UMP biosynthesis via de novo pathway in Endozoicomonas numazuensis

Class: Pyrimidine metabolism. Proteins placed by automatic annotation (unreviewed entries).

Sub-pathway: (S)-dihydroorotate from bicarbonate
Step 1 of 3: carbamoyl-phosphate synthase (glutamine-hydrolyzing) (EC 6.3.5.5); glutaminase (EC 3.5.1.2). Genes: carA (GZ78_20075, A0A081NER2)
  hydrogencarbonate + L-glutamine + 2 ATP + H2O = carbamoyl phosphate + L-glutamate + 2 ADP + phosphate + 2 H(+) [RHEA:18633]
  L-glutamine + H2O = L-glutamate + NH4(+) [RHEA:15889]
Step 1 of 3: carbamoyl-phosphate synthase (glutamine-hydrolyzing) (EC 6.3.5.5); carbamoyl-phosphate synthase (ammonia) (EC 6.3.4.16). Genes: carB (GZ78_20080, A0A081NER3)
  hydrogencarbonate + L-glutamine + 2 ATP + H2O = carbamoyl phosphate + L-glutamate + 2 ADP + phosphate + 2 H(+) [RHEA:18633]
  hydrogencarbonate + NH4(+) + 2 ATP = carbamoyl phosphate + 2 ADP + phosphate + 2 H(+) [RHEA:18029]
Step 2 of 3: aspartate carbamoyltransferase (EC 2.1.3.2). Genes: pyrB (GZ78_02810, A0A081NKL7)
  carbamoyl phosphate + L-aspartate = N-carbamoyl-L-aspartate + phosphate + H(+) [RHEA:20013]
Step 3 of 3: dihydroorotase (EC 3.5.2.3). Genes: pyrC (GZ78_18805, A0A081NE70)
  (S)-dihydroorotate + H2O = N-carbamoyl-L-aspartate + H(+) [RHEA:24296]

Sub-pathway: orotate from (S)-dihydroorotate (quinone route)
Step 1 of 1: dihydroorotate dehydrogenase (quinone) (EC 1.3.5.2). Genes: pyrD (GZ78_17305, A0A081NGE0)
  (S)-dihydroorotate + a quinone = orotate + a quinol [RHEA:30187]

Sub-pathway: UMP from orotate
Step 1 of 2: orotate phosphoribosyltransferase (EC 2.4.2.10). Genes: pyrE (GZ78_08335, A0A081NGW9)
  orotidine 5'-phosphate + diphosphate = orotate + 5-phospho-alpha-D-ribose 1-diphosphate [RHEA:10380]
Step 2 of 2: orotidine-5'-phosphate decarboxylase (EC 4.1.1.23). Genes: pyrF (GZ78_08675, A0A081NH24), pyrF (GZ78_13925, A0A081NJD2)
  orotidine 5'-phosphate + H(+) = UMP + CO2 [RHEA:11596]
